Clusters of the STRING functional association network
Organism: Ralstonia insidiosa
Each line gives the genes, then the name.

lolD, ACS15_2285, ACS15_2286, recJ, ACS15_2288, ACS15_2289, lolA -> Mixed, incl. Lipoprotein transport, and DHHA1 domain
ACS15_2054, ACS15_2055, ACS15_3111, rppH, ACS15_3114 -> Mixed, incl. NlpC/P60 family, and mRNA catabolic process
pdxH, nagZ, acpS, pdxJ, recO, era, ACS15_2340, ACS15_2341, ACS15_2342, rpoE, ACS15_2344, ACS15_3527, ACS15_5312 -> Mixed, incl. Peptidase S1C, and Pyridoxine biosynthesis
ACS15_2340, ACS15_2341, ACS15_2342, rpoE, ACS15_2344, ACS15_3527, ACS15_5312 -> Mixed, incl. Peptidase S1C, and Regulation of polysaccharide metabolic process
ACS15_2261, rnc, ACS15_2722, ACS15_3935, ACS15_3995 -> YbhB/YbcL, and mRNA processing
pdxH, nagZ, acpS, pdxJ, recO, era -> Mixed, incl. Pyridoxine biosynthesis, and K Homology domain, type 2
ACS15_2006, ACS15_2007, ACS15_2009, ACS15_2010, ACS15_2011, ACS15_2012 -> Mixed, incl. Nuclease inhibitor activity, and Gamma-glutamyl cyclotransferase-like
ACS15_1513, ACS15_1748, ACS15_1749, ACS15_1750, ACS15_2158, ACS15_2207, ACS15_3969, ACS15_4907, ACS15_4908, ACS15_4909, ACS15_4910, ACS15_4913, ACS15_4914, ACS15_4921, ACS15_4922, ACS15_5454 -> Mixed, incl. Collagen binding, and Bacterial DNA-binding protein
ACS15_1513, ACS15_2158, ACS15_2207, ACS15_3969, ACS15_4907, ACS15_4908, ACS15_4909, ACS15_4910, ACS15_4913, ACS15_4914, ACS15_5454 -> Mixed, incl. Bacterial DNA-binding protein, and Ribosomal protein L11 methyltransferase (PrmA)
ACS15_3969, ACS15_4907, ACS15_4908, ACS15_4909, ACS15_4910 -> Mixed, incl. Bacterial DNA-binding protein, and Sister chromatid cohesion
ACS15_1748, ACS15_1749, ACS15_1750, ACS15_4921, ACS15_4922 -> Collagen binding, and YadA-like membrane anchor domain
ACS15_3195, ACS15_3196, ACS15_3200, ACS15_3201, ACS15_3202, ACS15_3203 -> Mixed, incl. Fusaric acid resistance protein-like, and Peptidase M4/M1, CTD superfamily
ACS15_0243, ACS15_0873, ACS15_0943, ACS15_1018, ACS15_1203, ACS15_1986, ACS15_2509, ACS15_2511, ACS15_2512, ACS15_3074, ACS15_3075, ACS15_3183, ACS15_3184, ACS15_3861, ACS15_3862, ACS15_3863, ACS15_3865, ACS15_3866, ACS15_3878, ACS15_3879, ACS15_3880, flhD, flhC -> Mostly uncharacterized, incl. Activator, and HAD hydrolase, subfamily IA
ACS15_0243, ACS15_0873, ACS15_0943, ACS15_1203, ACS15_1986, ACS15_2509, ACS15_2511, ACS15_2512, ACS15_3878, ACS15_3879, ACS15_3880, flhD, flhC -> Mixed, incl. Activator, and AsmA-like C-terminal region
ACS15_0243, ACS15_0943, ACS15_1203, ACS15_1986, flhD, flhC -> Mixed, incl. Activator, and ABC-type transport auxiliary lipoprotein component
ACS15_1941, rseP, ACS15_1945, uppS, frr, pyrH -> Mixed, incl. Protein stabilization, and De novo CTP biosynthetic process
ACS15_1018, ACS15_3861, ACS15_3862, ACS15_3863, ACS15_3865, ACS15_3866 -> Mixed, incl. Putative zinc-finger, and Sigma-70, region 4
ACS15_0212, ACS15_0213, ACS15_0215, ACS15_0217, ACS15_0219 -> Mixed, incl. Entericidin A/B, and Rhodanese Homology Domain
icmF, ACS15_0203, hemL, ACS15_0864, hemF, bluB, cobD-2, ACS15_2596, ACS15_2597, hemC, ACS15_2599, cobQ, ACS15_2633, ACS15_2634, cobD, ACS15_2636, ACS15_2637, cobC, cobS, cobT, cobO, ACS15_2642, ACS15_2643, ACS15_2644, ACS15_2645, ACS15_2646, ACS15_2647, ACS15_2654, ACS15_2659, cobA, hemH, ACS15_2916, ACS15_3021, hemA, ACS15_3352, hemN, hemE, ACS15_3808 -> Porphyrin and chlorophyll metabolism, and Cobalamin binding
icmF, ACS15_0203, ACS15_0864, bluB, cobD-2, cobQ, ACS15_2633, ACS15_2634, cobD, ACS15_2636, ACS15_2637, cobC, cobS, cobT, cobO, ACS15_2642, ACS15_2643, ACS15_2644, ACS15_2645, ACS15_2646, ACS15_2647, ACS15_2916 -> Cobalamin metabolic process, and Cobalamin binding
icmF, ACS15_0203, cobD-2, cobQ, ACS15_2633, ACS15_2634, cobD, ACS15_2636, ACS15_2637, cobC, cobS, cobT, cobO, ACS15_2642, ACS15_2643, ACS15_2644, ACS15_2916 -> Cobalamin metabolic process, and Cobalamin binding
cobD-2, cobQ, ACS15_2633, ACS15_2634, cobD, ACS15_2636, cobC, cobS, cobT, cobO, ACS15_2916 -> Cobalamin metabolic process
cobQ, ACS15_2633, cobD, ACS15_2636, cobO -> Cobalamin biosynthesis
icmF, ACS15_0203, ACS15_2637, ACS15_2642, ACS15_2643, ACS15_2644 -> Cobalamin binding, and Vitamin transmembrane transport
hemL, hemF, ACS15_2596, ACS15_2597, hemC, ACS15_2599, cobA, hemH, ACS15_3021, hemA, ACS15_3352, hemN, hemE, ACS15_3808 -> Porphyrin-containing compound biosynthetic process
hemL, ACS15_2596, ACS15_2597, hemC, ACS15_2599, cobA, hemA, ACS15_3352 -> Porphyrin-containing compound biosynthetic process
hemF, hemH, ACS15_3021, hemN, hemE, ACS15_3808 -> Porphyrin biosynthesis, and Amine oxidase
ACS15_0057, ACS15_0269, ACS15_0615, ACS15_0616, ACS15_0886, ACS15_0887, ACS15_0927, ACS15_1470, ACS15_1775, ACS15_2070, ACS15_2208, ACS15_2209, ACS15_2210, ACS15_2211, ACS15_2212, ACS15_2213, cysS, ACS15_2233, dmpI, ACS15_2570, ACS15_2777, ACS15_2778, ACS15_2781, ACS15_2799, ACS15_2970, ACS15_2971, ACS15_3732, ACS15_3822, ACS15_4021, ACS15_4058, ACS15_4059, ACS15_4060, ACS15_4061, ACS15_4094, ACS15_4500, ACS15_4591, ACS15_4959, ACS15_4962, ACS15_4963, ACS15_5232, ACS15_5332, ACS15_5369, ACS15_5373, ACS15_5391, ACS15_5392, ACS15_5393, ACS15_5394, ACS15_5395, ACS15_5396, ACS15_5397, ACS15_5398, ACS15_5452, ACS15_5455, ACS15_5466, ACS15_5568, ACS15_5743, ACS15_5744, ACS15_5745, ACS15_5799 -> Mostly uncharacterized, incl. Tetratricopeptide-like helical domain superfamily, and Regulation of catalytic activity
ACS15_0057, ACS15_0269, ACS15_0615, ACS15_0616, ACS15_0886, ACS15_0887, ACS15_0927, ACS15_1470, ACS15_1775, ACS15_2070, ACS15_2208, ACS15_2209, ACS15_2210, ACS15_2211, ACS15_2212, ACS15_2213, cysS, ACS15_2233, ACS15_2570, ACS15_2777, ACS15_2778, ACS15_2781, ACS15_2799, ACS15_2970, ACS15_2971, ACS15_3732, ACS15_3822, ACS15_4021, ACS15_4058, ACS15_4059, ACS15_4060, ACS15_4061, ACS15_4094, ACS15_4500, ACS15_4591, ACS15_4959, ACS15_4962, ACS15_4963, ACS15_5232, ACS15_5332, ACS15_5369, ACS15_5373, ACS15_5452, ACS15_5455, ACS15_5466, ACS15_5568, ACS15_5743, ACS15_5744, ACS15_5745, ACS15_5799 -> Mostly uncharacterized, incl. Tetratricopeptide-like helical domain superfamily, and Regulation of catalytic activity
ACS15_0057, ACS15_0269, ACS15_0615, ACS15_0616, ACS15_0886, ACS15_0887, ACS15_1470, ACS15_2070, ACS15_2208, ACS15_2209, ACS15_2210, ACS15_2211, ACS15_2212, ACS15_2213, ACS15_2570, ACS15_2777, ACS15_2778, ACS15_2781, ACS15_2799, ACS15_2970, ACS15_2971, ACS15_3732, ACS15_3822, ACS15_4021, ACS15_4094, ACS15_4591, ACS15_4959, ACS15_4962, ACS15_4963, ACS15_5232, ACS15_5332, ACS15_5369, ACS15_5373, ACS15_5452, ACS15_5455, ACS15_5466, ACS15_5568, ACS15_5799 -> Mostly uncharacterized, incl. Regulation of catalytic activity, and Protein of unknown function DUF2334
ACS15_0057, ACS15_0269, ACS15_0886, ACS15_0887, ACS15_1470, ACS15_2070, ACS15_2213, ACS15_2570, ACS15_2777, ACS15_2778, ACS15_2781, ACS15_2799, ACS15_3732, ACS15_3822, ACS15_4021, ACS15_4094, ACS15_4591, ACS15_4959, ACS15_4962, ACS15_4963, ACS15_5232, ACS15_5332, ACS15_5369, ACS15_5373, ACS15_5452, ACS15_5455, ACS15_5466, ACS15_5568, ACS15_5799 -> Mostly uncharacterized, incl. Protein of unknown function DUF2334, and Regulation of catalytic activity
ACS15_0057, ACS15_1470, ACS15_2070, ACS15_2213, ACS15_2570, ACS15_2781, ACS15_2799, ACS15_3822, ACS15_4094, ACS15_4591, ACS15_5332, ACS15_5369, ACS15_5452, ACS15_5455, ACS15_5466, ACS15_5799 -> Mixed, incl. Regulation of catalytic activity, and MltA-interacting MipA
rhlE, ACS15_0968, ACS15_1117, nnrD, typA, hrpA, ACS15_2234, ACS15_2235, lpxH, ACS15_2441, ACS15_2450, ACS15_2467, ACS15_4547 -> Mixed, incl. RNA helicase activity, and Peptidyl-proline modification
ACS15_0057, ACS15_1470, ACS15_2213, ACS15_2799, ACS15_3822, ACS15_4094, ACS15_4591, ACS15_5332, ACS15_5455, ACS15_5799 -> Mixed, incl. HipA-like C-terminal domain, and Type III secretion system flagellar brake protein YcgR, PilZN domain
ACS15_1470, ACS15_2213, ACS15_2799, ACS15_4591, ACS15_5799 -> Mixed, incl. HipA-like C-terminal domain, and Haemagglutination activity domain
hrpA, ACS15_2234, ACS15_2235, lpxH, ACS15_4547 -> Peptidyl-proline modification, and Maturation of SSU-rRNA
ACS15_0269, ACS15_0886, ACS15_0887, ACS15_2777, ACS15_2778, ACS15_3732, ACS15_4021, ACS15_4959, ACS15_4962, ACS15_4963, ACS15_5232, ACS15_5568 -> Mostly uncharacterized, incl. Viral process, and Six-hairpin glycosidase superfamily
ACS15_0886, ACS15_0887, ACS15_4959, ACS15_4962, ACS15_4963 -> Mixed, incl. Viral process, and Six-hairpin glycosidase superfamily
ACS15_2777, ACS15_2778, ACS15_3732, ACS15_4021, ACS15_5232, ACS15_5568 -> Mixed, incl. Di-haem cytochrome c peroxidase, and Calcineurin-like phosphoesterase
ACS15_2208, ACS15_2209, ACS15_2210, ACS15_2211, ACS15_2212 -> Mixed, incl. POTRA domain, ShlB-type, and PPIC-type PPIASE domain
